Path2Models BMID000000140258: Cysteine and methionine metabolism
Organism: Branchiostoma floridae
29 reactions and 26 genes.
The model assigns no subsystems; reactions are grouped by the KEGG pathway of their KEGG reaction, so a group may be only a fragment of its pathway. Arrows are two-way because the pipeline did not curate directions.

- H2O + L-cystathionine dizwitterion ⇌ homocysteine zwitterion + L-serine in the intracellular. L-serine hydro-lyase (adding homocysteine; L-cystathionine-forming) (EC 4.2.1.22), encoded by BRAFLDRAFT_117945.
- homocysteine zwitterion + betaine ⇌ N,N-dimethylglycine zwitterion + L-methionine zwitterion in the intracellular. Trimethylaminoacetate:L-homosysteine S-methyltransferase (EC 2.1.1.5), encoded by BRAFLDRAFT_78594 or BRAFLDRAFT_114091 or BRAFLDRAFT_118886 or BRAFLDRAFT_122283.
- 4-methylthio-2-oxobutanoate + L-glutamate ⇌ 2-oxoglutarate + L-methionine zwitterion in the intracellular. R07396 (EC 2.6.1.2, 2.6.1.42, 2.6.1.5, 2.6.1.57, 2.6.1.6, 2.6.1.73), encoded by BRAFLDRAFT_275580.
- 2-oxoglutarate + L-cysteate(1-) ⇌ 3-sulfonatopyruvate(2-) + L-glutamate in the intracellular. L-cysteate:2-oxoglutarate aminotransferase (EC 2.6.1.1), encoded by BRAFLDRAFT_110226 or BRAFLDRAFT_124686.
- 2-oxoglutarate + 3-sulfino-L-alanine ⇌ 3-sulfinyl-pyruvate + L-glutamate in the intracellular. 3-sulfino-L-alanine:2-oxoglutarate aminotransferase (EC 2.6.1.-, 2.6.1.1), encoded by BRAFLDRAFT_110226 or BRAFLDRAFT_124686.
- 2-oxoglutarate + L-cysteine zwitterion ⇌ 3-mercaptopyruvate + L-glutamate in the intracellular. L-Cysteine:2-oxoglutarate aminotransferase (EC 2.6.1.1, 2.6.1.3), encoded by BRAFLDRAFT_110226 or BRAFLDRAFT_124686.
- pyruvate + trioxidosulfanidosulfate(1-) ⇌ 3-mercaptopyruvate + HSO(3)(-) in the intracellular. 3-Mercaptopyruvate:cyanide sulfurtransferase (EC 2.8.1.2), encoded by BRAFLDRAFT_113604.
- 2-oxoglutarate + L-cysteine zwitterion ⇌ 3-mercaptopyruvate + glutamate(1-) in the intracellular. L-cysteine:2-oxoglutarate aminotransferase (EC 2.6.1.1), encoded by BRAFLDRAFT_110226 or BRAFLDRAFT_124686.
- L-methionine zwitterion + (6S)-5,6,7,8-tetrahydrofolate ⇌ homocysteine zwitterion + 5-methyltetrahydrofolate(2-) in the intracellular. 5-Methyltetrahydrofolate:L-homocysteine S-methyltransferase (EC 2.1.1.13, 2.1.1.14), encoded by BRAFLDRAFT_122283 or BRAFLDRAFT_114091 or BRAFLDRAFT_118886 or BRAFLDRAFT_78594.
- homocysteine zwitterion + 5-methyltetrahydropteroyltri-L-glutamate(4-) ⇌ tetrahydropteroyltri-L-glutamate(4-) + L-methionine zwitterion in the intracellular. 5-Methyltetrahydropteroyltri-L-glutamate:L-homocysteine S-methyltransferase (EC 2.1.1.14), encoded by BRAFLDRAFT_118886 or BRAFLDRAFT_114091 or BRAFLDRAFT_122283 or BRAFLDRAFT_78594.
- H2O + ATP + L-methionine zwitterion ⇌ diphosphate(3-) + S-adenosyl-L-methionine + phosphate in the intracellular. ATP:L-methionine S-adenosyltransferase (EC 2.5.1.6), encoded by BRAFLDRAFT_57135 or BRAFLDRAFT_73226 or BRAFLDRAFT_78381.
- H(+) + S-adenosyl-L-methionine ⇌ CO(2) + S-adenosylmethioninaminium in the intracellular. S-adenosyl-L-methionine carboxy-lyase [(5-deoxy-5-adenosyl)(3-aminopropyl)methylsulfonium-forming] (EC 4.1.1.50), encoded by BRAFLDRAFT_286125.
- H(+) + 5'-S-methyl-5'-thioadenosine + spermine(4+) ⇌ spermidine(3+) + S-adenosylmethioninaminium in the intracellular. S-adenosylmethioninamine:spermidine 3-aminopropyltransferase (EC 2.5.1.16, 2.5.1.22), encoded by BRAFLDRAFT_124222.
- H(+) + a DNA 5-methylcytosine + S-adenosyl-L-homocysteine ⇌ DNA-Cytosines + S-adenosyl-L-methionine in the intracellular. S-Adenosyl-L-methionine:DNA (cytosine-5-)-methyltransferase (EC 2.1.1.37), encoded by BRAFLDRAFT_204680.
- H(+) + S-adenosyl-L-homocysteine + L-methionine zwitterion ⇌ homocysteine zwitterion + S-adenosyl-L-methionine in the intracellular. S-Adenosyl-L-methionine:L-homocysteine S-methyltransferase (EC 2.1.1.-, 2.1.1.10), encoded by BRAFLDRAFT_114091 or BRAFLDRAFT_118886 or BRAFLDRAFT_122283 or BRAFLDRAFT_78594.
- S-adenosyl-L-homocysteine + H2O ⇌ homocysteine zwitterion + adenosine in the intracellular. S-Adenosyl-L-homocysteine hydrolase (EC 3.3.1.1), encoded by BRAFLDRAFT_113595 or BRAFLDRAFT_70283.
- H2O + dioxygen + L-methionine zwitterion ⇌ NH4(+) + hydrogen peroxide + 4-methylthio-2-oxobutanoate in the intracellular. L-Methionine:oxygen oxidoreductase (deaminating) (EC 1.4.3.2), encoded by BRAFLDRAFT_275580.
- H(+) + 4-methylthio-2-oxobutanoate + formate ⇌ dioxygen + 1,2-dihydroxy-3-keto-5-methylthiopentene in the intracellular. 1,2-dihydroxy-5-(methylthio)pent-1-en-3-one:oxygen oxidoreductase (formate-forming) (EC 1.13.11.54), encoded by BRAFLDRAFT_119977.
- H(+) + dioxygen + 1,2-dihydroxy-3-keto-5-methylthiopentene ⇌ H(+) + 3-(methylthio)propionate + carbon monoxide(1+) + formate in the intracellular. 1,2-dihydroxy-5-(methylthio)pent-1-en-3-one:oxygen oxidoreductase (formate- and CO-forming) (EC 1.13.11.53), encoded by BRAFLDRAFT_119977.
- H2O + 5-(methylsulfanyl)-2,3-dioxopentyl phosphate(2-) ⇌ H(+) + 1,2-dihydroxy-3-keto-5-methylthiopentene + phosphate in the intracellular. 2-hydroxy-5-(methylthio)-3-oxopent-1-enyl phosphate phosphohydrolase (EC 3.1.3.77, 3.1.3.87), encoded by BRAFLDRAFT_73099.
- H(+) + 3-sulfino-L-alanine ⇌ dioxygen + L-cysteine zwitterion in the intracellular. L-Cysteine:oxygen oxidoreductase (EC 1.13.11.20), encoded by BRAFLDRAFT_82885.
- H2O + L-cystathionine dizwitterion ⇌ NH4(+) + 2-oxobutanoate + L-cysteine zwitterion in the intracellular. L-cystathionine cysteine-lyase (deaminating; 2-oxobutanoate-forming) (EC 4.4.1.1), encoded by BRAFLDRAFT_119287.
- acetate + L-cysteine zwitterion ⇌ O-acetyl-L-serine zwitterion + hydrogen sulfide in the intracellular. O3-acetyl-L-serine:hydrogen-sulfide 2-amino-2-carboxyethyltransferase (EC 2.5.1.47, 2.5.1.49, 2.5.1.65, 4.2.99.8), encoded by BRAFLDRAFT_120249.
- H2O + L-cysteine zwitterion ⇌ H(+) + NH4(+) + pyruvate + hydrogen sulfide in the intracellular. L-Cysteine hydrogen-sulfide-lyase (deaminating; pyruvate-forming) (EC 4.1.99.1, 4.4.1.1, 4.4.1.8), encoded by BRAFLDRAFT_119287.
- H2O + L-cystine zwitterion ⇌ NH4(+) + pyruvate + 3-disulfanyl-L-alanine zwitterion in the intracellular. L-Cystine L-Cysteine-lyase (deaminating) (EC 4.4.1.1, 4.4.1.8), encoded by BRAFLDRAFT_119287.
- H2O + 5-(methylsulfanyl)-2,3-dioxopentyl phosphate(2-) ⇌ S-methyl-5-thio-D-ribulose 1-phosphate(2-) in the intracellular. S-methyl-5-thio-D-ribulose-1-phosphate hydro-lyase (EC 4.2.1.109), encoded by BRAFLDRAFT_125055.
- S-methyl-5-thio-alpha-D-ribose 1-phosphate(2-) ⇌ S-methyl-5-thio-D-ribulose 1-phosphate(2-) in the intracellular. 5-Methylthio-5-deoxy-D-ribose-1-phosphate ketol-isomerase (EC 5.3.1.23), encoded by BRAFLDRAFT_83750.
- adenine + S-methyl-5-thio-alpha-D-ribose 1-phosphate(2-) ⇌ 5'-S-methyl-5'-thioadenosine + phosphate in the intracellular. S-methyl-5'-thioadenosine:phosphate S-methyl-5-thio-alpha-D-ribosyl-transferase (EC 2.4.2.28), encoded by BRAFLDRAFT_91631.
- CoA + O-acetyl-L-homoserine zwitterion ⇌ acetyl-CoA(4-) + L-homoserine zwitterion in the intracellular. Acetyl-CoA:L-homoserine O-acetyltransferase (EC 2.3.1.31), encoded by BRAFLDRAFT_118262.

Genes: BRAFLDRAFT_78594, BRAFLDRAFT_114091, BRAFLDRAFT_118886, BRAFLDRAFT_122283, BRAFLDRAFT_117945, BRAFLDRAFT_119287, BRAFLDRAFT_275580, BRAFLDRAFT_119977, BRAFLDRAFT_125055, BRAFLDRAFT_83750, BRAFLDRAFT_91631, BRAFLDRAFT_286125, BRAFLDRAFT_57135, BRAFLDRAFT_73226, BRAFLDRAFT_78381, BRAFLDRAFT_113595, BRAFLDRAFT_70283, BRAFLDRAFT_204680, BRAFLDRAFT_73099, BRAFLDRAFT_120249, BRAFLDRAFT_110226, BRAFLDRAFT_124686, BRAFLDRAFT_82885, BRAFLDRAFT_113604, BRAFLDRAFT_118262, BRAFLDRAFT_124222